Organism: Natronorubrum daqingense. Proteins placed by automatic annotation (unreviewed entries).

Member: thymidylate synthase (EC 2.1.1.45). Genes: thyA (SAMN05421809_0154, A0A1N6XM24)
  dUMP + (6R)-5,10-methylene-5,6,7,8-tetrahydrofolate = 7,8-dihydrofolate + dTMP [RHEA:12104]

Pathway: dTTP biosynthesis (pyrimidine metabolism) in Natronorubrum daqingense.
